Glycolysis in Apilactobacillus kunkeei

Class: Carbohydrate degradation. Proteins placed by automatic annotation (unreviewed entries).

Sub-pathway: D-glyceraldehyde 3-phosphate and glycerone phosphate from D-glucose
Step 2 of 4: glucose-6-phosphate isomerase (EC 5.3.1.9). Genes: pgi (RZ71_09530, A0A0M9DDW9)
  alpha-D-glucose 6-phosphate = beta-D-fructose 6-phosphate [RHEA:11816]

Sub-pathway: D-glyceraldehyde 3-phosphate from glycerone phosphate
Step 1 of 1: triose-phosphate isomerase (EC 5.3.1.1). Genes: tpiA (RZ71_12220, A0A0N0CSX7)
  D-glyceraldehyde 3-phosphate = dihydroxyacetone phosphate [RHEA:18585]

Sub-pathway: pyruvate from D-glyceraldehyde 3-phosphate
Step 2 of 5: phosphoglycerate kinase (EC 2.7.2.3). Genes: pgk (RZ71_12210, A0A0N0CT38)
  (2R)-3-phosphoglycerate + ATP = (2R)-3-phospho-glyceroyl phosphate + ADP [RHEA:14801]
Step 3 of 5: phosphoglycerate mutase (2,3-diphosphoglycerate-dependent) (EC 5.4.2.11); phosphoglycerate mutase (2,3-diphosphoglycerate-independent) (EC 5.4.2.12). Genes: gpmA (RZ71_10960, A0A087EML1), gpmA1 (RZ71_11600, A0A0M9DD25)
  (2R)-2-phosphoglycerate = (2R)-3-phosphoglycerate [RHEA:15901]
Step 4 of 5: phosphopyruvate hydratase (EC 4.2.1.11). Genes: eno (RZ71_12230, A0A087ENY7)
  (2R)-2-phosphoglycerate = phosphoenolpyruvate + H2O [RHEA:10164]
Step 5 of 5: pyruvate kinase (EC 2.7.1.40). Genes: RZ71_07320 (A0A0C2VY08)
  pyruvate + ATP = phosphoenolpyruvate + ADP + H(+) [RHEA:18157]
